A KEGG organism pathway
Organism: Stenotrophomonas muris (Prokaryotes > Bacteria > other Gammaproteobacteria > Stenotrophomonas)
Derived from the reference map by orthology, which does not show that the pathway is active here.
Only part of this genome's gene assignments is listed here.

## Reactions
* dTDP-glucose => dTDP-4-oxo-6-deoxy-D-glucose. dTDP-glucose <=> dTDP-4-oxo-6-deoxy-D-glucose + H2O (R06513, EC 4.2.1.46). Catalysed by dTDP-glucose 4,6-dehydratase: rfbB (ACUVWM_02785).

The pathway described above: Acarbose and validamycin biosynthesis - Stenotrophomonas muris
KEGG pathway smud00525
Class: Metabolism > Biosynthesis of other secondary metabolites
